Biotin biosynthesis in Actinopolyspora alba

Class: Cofactor biosynthesis. Proteins placed by automatic annotation (unreviewed entries).

Sub-pathway: 7,8-diaminononanoate from 8-amino-7-oxononanoate (SAM route)
Step 1 of 1: adenosylmethionine--8-amino-7-oxononanoate transaminase (EC 2.6.1.62). Genes: bioA (SAMN04487819_101152, A0A1I1TJQ0)
  (8S)-8-amino-7-oxononanoate + S-adenosyl-L-methionine = S-adenosyl-4-methylsulfanyl-2-oxobutanoate + (7R,8S)-7,8-diammoniononanoate [RHEA:16861]

Sub-pathway: biotin from 7,8-diaminononanoate
Step 1 of 2: dethiobiotin synthase (EC 6.3.3.3). Genes: bioD (SAMN04487819_101151, A0A1I1TQU7)
  (7R,8S)-7,8-diammoniononanoate + CO2 + ATP = (4R,5S)-dethiobiotin + ADP + phosphate + 3 H(+) [RHEA:15805]
Step 2 of 2: biotin synthase (EC 2.8.1.6). Genes: bioB (SAMN04487819_103188, A0A1I1V9G5)
  (4R,5S)-dethiobiotin + (sulfur carrier)-SH + 2 reduced [2Fe-2S]-[ferredoxin] + 2 S-adenosyl-L-methionine = (sulfur carrier)-H + biotin + 2 5'-deoxyadenosine + 2 L-methionine + 2 oxidized [2Fe-2S]-[ferredoxin] [RHEA:22060]
